Glutathione biosynthesis in Nostoc flagelliforme CCNUN1

Class: Sulfur metabolism. Proteins placed by automatic annotation (unreviewed entries).

Sub-pathway: glutathione from L-cysteine and L-glutamate
Step 2 of 2: glutathione synthase (EC 6.3.2.3). Genes: gshB (COO91_05764, A0A2K8SWD4)
  gamma-L-glutamyl-L-cysteine + glycine + ATP = glutathione + ADP + phosphate + H(+) [RHEA:13557]
